Caloranaerobacter_azorensis_H53214_SEED_model (LuisSoares/MMinte): Glycine, serine and threonine metabolism
Organism: Caloranaerobacter azorensis H53214
17 reactions and 28 genes.
The model file names no subsystems; reactions are grouped by the subsystem or pathway that their identifiers have in BiGG, VMH, KEGG or MetaCyc, so a group may be only a fragment of its pathway.

1. ATP:L-aspartate 4-phosphotransferase (rxn00337_c0), EC 2.7.2.4
   ATP + L-Aspartate <-> ADP + 4-Phospho-L-aspartate  (cytosol_0)
   Genes: fig|1156417.3.peg.1428

2. L-Aspartate-4-semialdehyde:NADP+ oxidoreductase (phosphorylating) (rxn01643_c0), EC 1.2.1.11
   NADPH + H+ + 4-Phospho-L-aspartate -> NADP + Phosphate + L-Aspartate4-semialdehyde  (cytosol_0)
   Genes: (fig|1156417.3.peg.2248 or RefSeq.1156417.3.AZTB01000086.CDS.2378.3370.fwd) or (fig|1156417.3.peg.2248 or RefSeq.1156417.3.AZTB01000086.CDS.2378.3370.fwd)

3. ATP:(R)-glycerate 3-phosphotransferase (rxn01102_c0), EC 2.7.1.31
   ATP + Glycerate <-> ADP + H+ + 3-Phosphoglycerate  (cytosol_0)
   Genes: RefSeq.1156417.3.AZTB01000005.CDS.21977.23131.fwd or fig|1156417.3.peg.391

4. 3-Phospho-D-glycerate:NAD+ 2-oxidoreductase (rxn01101_c0), EC 1.1.1.95
   NAD + 3-Phosphoglycerate <-> NADH + H+ + 3-Phosphonooxypyruvate  (cytosol_0)
   Genes: fig|1156417.3.peg.386

5. L-Arginine:glycine amidinotransferase (rxn00404_c0), EC 2.1.4.1
   Glycine + L-Arginine <-> Ornithine + Glycocyamine  (cytosol_0)
   Genes: RefSeq.1156417.3.AZTB01000018.CDS.2295.2966.rev or fig|1156417.3.peg.966 or RefSeq.1156417.3.AZTB01000009.CDS.38951.39595.fwd or fig|1156417.3.peg.640

6. rxn12191 (rxn12191_c0), EC 1.1.1.-, 1.1.1.1
   NADP + Choline <-> NADPH + H+ + Betaine aldehyde  (cytosol_0)
   Genes: fig|1156417.3.peg.1184 or RefSeq.1156417.3.AZTB01000035.CDS.8556.9710.rev or fig|1156417.3.peg.1484

7. choline dehydrogenase (rxn10770_c0), EC 1.1.1.1
   NAD + Choline <-> NADH + H+ + Betaine aldehyde  (cytosol_0)
   Genes: fig|1156417.3.peg.1184 or RefSeq.1156417.3.AZTB01000035.CDS.8556.9710.rev or fig|1156417.3.peg.1484

8. O phospho L homoserine phosphate lyase adding waterL threonine forming (rxn01069_c0), EC 4.2.3.1, 4.2.99.2
   H2O + O-Phospho-L-homoserine -> Phosphate + L-Threonine  (cytosol_0)
   Genes: fig|1156417.3.peg.1901

9. L-Threonine:NAD+ oxidoreductase (rxn01068_c0), EC 1.1.1.103
   NAD + L-Threonine <-> NADH + H+ + L-2-Amino-acetoacetate  (cytosol_0)
   Genes: (RefSeq.1156417.3.AZTB01000030.CDS.22800.23846.fwd or fig|1156417.3.peg.1363) or (RefSeq.1156417.3.AZTB01000030.CDS.22800.23846.fwd or fig|1156417.3.peg.1363)

10. Acetyl CoA glycine C acetyltransferase (rxn00274_c0), EC 2.3.1.29
   Acetyl-CoA + Glycine <-> CoA + L-2-Amino-acetoacetate  (cytosol_0)
   Genes: fig|1156417.3.peg.1364

11. L cystathionine cysteine lyase deaminating 2 oxobutanoate forming (rxn00742_c0), EC 4.4.1.1
   H2O + Cystathionine -> NH3 + L-Cysteine + 2-Oxobutyrate  (cytosol_0)
   Genes: fig|1156417.3.peg.1242

12. L serine hydro lyase adding hydrogen sulfide L cysteine forming (rxn05909_c0), EC 4.2.1.22
   L-Serine + H+ + H2S <-> H2O + L-Cysteine  (cytosol_0)
   Genes: fig|1156417.3.peg.2277

13. L-serine ammonia-lyase (rxn00165_c0), EC 4.2.1.13, 4.3.1.17, 4.3.1.19
   L-Serine -> NH3 + Pyruvate  (cytosol_0)
   Genes: fig|1156417.3.peg.848 and fig|1156417.3.peg.847

14. dihydrolipoylprotein:NAD+ oxidoreductase (rxn06493_c0), EC 1.8.1.4
   NAD + Dihydrolipolprotein <-> NADH + H+ + Lipoylprotein  (cytosol_0)
   Genes: RefSeq.1156417.3.AZTB01000010.CDS.38164.39870.rev or fig|1156417.3.peg.681

15. 5,10-Methylenetetrahydrofolate:glycine hydroxymethyltransferase (rxn00692_c0), EC 2.1.2.1
   H2O + Glycine + 5-10-Methylenetetrahydrofolate <-> L-Serine + Tetrahydrofolate  (cytosol_0)
   Genes: fig|1156417.3.peg.121 or RefSeq.1156417.3.AZTB01000001.CDS.112339.113571.rev

16. L serine hydro lyase adding 1 C indol 3 ylglycerol 3 phosphate L tryptophan and glyceraldehyde 3 phosphate forming (rxn01964_c0), EC 4.2.1.20
   L-Serine + Indoleglycerol phosphate -> H2O + L-Tryptophan + Glyceraldehyde3-phosphate  (cytosol_0)
   Genes: fig|1156417.3.peg.1813

17. S aminomethyldihydrolipoylprotein 6S tetrahydrofolate aminomethyltransferase ammonia forming (rxn06600_c0), EC 2.1.2.10
   Tetrahydrofolate + S-Aminomethyldihydrolipoylprotein -> NH3 + 5-10-Methylenetetrahydrofolate + Dihydrolipolprotein  (cytosol_0)
   Genes: fig|1156417.3.peg.1672 or RefSeq.1156417.3.AZTB01000043.CDS.8341.8967.fwd